A KEGG organism pathway
Organism: Croceimicrobium hydrocarbonivorans (Prokaryotes > Bacteria > Bacteroidota > Croceimicrobium)
Genes are placed on KEGG's reference pathway by orthology. The organism may not use every step.

[Genes]
* H4K34_08255: family 20 glycosylhydrolase [K12373; EC 3.2.1.52]
* H4K34_08235: glycoside hydrolase family 2 protein [K01192; EC 3.2.1.25]
* H4K34_09310: glycoside hydrolase family 30 protein [K01201; EC 3.2.1.45]

The pathway described above: Other glycan degradation - Croceimicrobium hydrocarbonivorans
KEGG pathway chyd00511
Class: Metabolism > Glycan biosynthesis and metabolism
